GDP-alpha-D-mannose biosynthesis in Bifidobacterium tibiigranuli

Class: Nucleotide-sugar biosynthesis. Proteins placed by automatic annotation (unreviewed entries).

Other members. Genes: DDE84_00940 (A0A5N6S727)
